N-acetylneuraminate degradation in Rothia nasimurium

Class: Amino-sugar metabolism. Proteins placed by automatic annotation (unreviewed entries).

Sub-pathway: D-fructose 6-phosphate from N-acetylneuraminate
Step 3 of 5: N-acylglucosamine-6-phosphate 2-epimerase (EC 5.1.3.9). Genes: nanE (A7979_04165, A0A1Y1RNW0)
  an N-acyl-D-glucosamine 6-phosphate = an N-acyl-D-mannosamine 6-phosphate [RHEA:23932]
Step 5 of 5: glucosamine-6-phosphate deaminase (EC 3.5.99.6). Genes: nagB (A7979_04170, A0A1Y1RNX8)
  alpha-D-glucosamine 6-phosphate + H2O = beta-D-fructose 6-phosphate + NH4(+) [RHEA:12172]
